A/V-type ATP synthase in Halorussus pelagicus RC-68

Genome GCF_004087835.1 (Euryarchaeota); 8 of 8 orthologous groups present.

- NtpA, Archaeal/vacuolar-type H+-ATPase catalytic subunit A/Vma1 (COG1155; EC 7.1.2.2): EP007_RS05935 (WP_128476770.1, 588 aa)
- NtpB, Archaeal/vacuolar-type H+-ATPase subunit B/Vma2 (COG1156; EC 7.1.2.2): EP007_RS05930 (WP_128476769.1, 471 aa)
- NtpI, Archaeal/vacuolar-type H+-ATPase subunit I/STV1 (COG1269; EC 7.1.2.2): EP007_RS05960 (WP_128476775.1, 729 aa)
- NtpE, Archaeal/vacuolar-type H+-ATPase subunit E/Vma4 (COG1390; EC 7.1.2.2): EP007_RS05950 (WP_128476773.1, 193 aa)
- NtpD, Archaeal/vacuolar-type H+-ATPase subunit D/Vma8 (COG1394; EC 7.1.2.2): EP007_RS05920 (WP_128476767.1, 232 aa)
- NtpF, Archaeal/vacuolar-type H+-ATPase subunit F/Vma7 (COG1436; EC 7.1.2.2): EP007_RS05940 (WP_128476771.1, 113 aa)
- NtpC, Archaeal/vacuolar-type H+-ATPase subunit C/Vma6 (COG1527; EC 7.1.2.2): EP007_RS05945 (WP_128476772.1, 353 aa)
- NtpH, Archaeal/vacuolar-type H+-ATPase subunit H (COG2811; EC 7.1.2.2): EP007_RS05965 (WP_128476776.1, 110 aa)
